Thiamine metabolism in Treponema parvum
Subsystem of 138851.4 (emmamglass/ProbioticsAndWomensHealth), a genome-scale metabolic model of Treponema parvum. It holds 5 reactions and 5 genes.
The model file names no subsystems; reactions are grouped by the subsystem or pathway that their identifiers have in BiGG, VMH, KEGG or MetaCyc, so a group may be only a fragment of its pathway.
Identifiers like tsu:Tresu_1150 are KEGG genes, often of other species, which seem to stand in for this genome's matching genes.

reaction | equation | compartment | EC | gene rule | PMID
1-Deoxy-D-Xylulose-5-Phosphate Synthase | Pyruvate + H+ + Glyceraldehyde3-phosphate => CO2 + 1-deoxy-D-xylulose5-phosphate | cytosol | 2.2.1.7 | tsu:Tresu_1150 | -
Rxnqt-4191.D | Thiamine phosphate + H2O => Thiamin + Phosphate + H+ | cytosol | 3.1.3.-, 3.1.3.100, 3.1.3.2 | tbe:Trebr_1661 or psuu:Psuf_007680 | -
Thiamine Pyrophosphokinase | ATP + Thiamin <=> AMP + TPP + H+ | cytosol | 2.7.6.2 | tsu:Tresu_1217 | -
Thiamin Diphosphate Phosphohydrolase | H2O + TPP <=> Phosphate + H+ + Thiamine phosphate | cytosol | 3.6.1.15 | tbe:Trebr_1661 or psuu:Psuf_007680 | -
ATP:thiamine phosphotransferase | ADP + Thiamine phosphate => ATP + Thiamin | cytosol | 2.7.1.89 | mea:Mex_1p1683 | -